Protein biosynthesis > ribosome biogenesis > small ribosomal subunit (SSU) > SSU proteome > component RPS27
Beta vulgaris, MapMan bin assignment (PLAZA 5.0)

Identifier: 17.1.3.1.28
Parent bin: Protein biosynthesis > ribosome biogenesis > small ribosomal subunit (SSU) > SSU proteome

Genes assigned to this bin (2):
- EL10As2g23278
- EL10Ac6g13890
